1D-myo-inositol hexakisphosphate biosynthesis V (from Ins(1,3,4)P3)

Organism: Oryza barthii
Source: ObarthiiCyc enzyme list, placed on PMN pathways by enzyme name (computationally predicted pathway/genome database)

Identifier: PWY-6554
Synonyms: phytate biosynthesis
Pathway class: Phytate Biosynthesis
Linked pathways: phytate -> inositol diphosphates biosynthesis
Evidence in the reference record: computational

Summary (from the reference record of this pathway):
Summary from MetaCyc: General Background 1D-myo-inositol 1,2,3,4,5,6-hexakisphosphate (phytate, phytic acid) is one of the most prevalent forms of phosphorylated inositols in the eukaryotic cell, with a total concentration of 15-100 μM [PMID 3426614, 1684044, 8435066]. It's cellular distribution is not completely known - some of it is soluble, some is "wall-papered" around membranes, while some is bound to proteins [PMID 9838040]. In plant seeds, large amount of phytate are complexed with cations and deposited as globular inclusions in membrane-bound storage bodies [PMID 15700415]. The compound has been proposed to have a number of signaling roles, including regulation of insulin exocytosis [PMID 9114007], regulation of nuclear mRNA export [PMID 10390371, 10683435], binding of the clathrin assembly proteins AP2 and AP3 [PMID 1849645, 1371119], inhibition of clathrin cage assembly [PMID 7814377, 7829485], and inhibition of serine and threonine protein phosphatases that are thought to regulate L-type Ca2+ channels [PMID 9334307]. About This Pathway In plant cells phytate serves as a storage form of myo-inositol, phosphate and mineral nutrients for utilization during seed germination and seedling growth. It is deposited within single-membrane storage organelles referred to as protein bodies and is usually present as mixed complexes with different cations, including K+, Mg2+, Ca2+, Fe2+, and Zn2+, known as phytin [PMID 11590064, 8744268]. Although phytin only makes up about 1% of the seed weight, it may contain up to 80% of the total seed phosphorus [PMID 15700415]. Phytate is also present in other plant tissues and organs such as pollen, roots, tuber and turions in smaller quantities [PMID 14568069]. One phytate biosynthetic pathway found in plants proceeds from D-myo-inositol (1,4,5)-trisphosphate (produced by phospholipase C) as described in 1D-myo-inositol hexakisphosphate biosynthesis I (from Ins(1,4,5)P3) by a series of successive phosphorylations carried out by only two enzymes. A second, indirect pathway, has been suggested to occur via D-myo-inositol (1,3,4)-trisphosphate. The pathway is indirect because D-myo-inositol (1,3,4)-trisphosphate itself is produced from D-myo-inositol (1,4,5)-trisphosphate (see D-myo-inositol (1,3,4)-trisphosphate biosynthesis). However, once formed, D-myo-inositol (1,3,4)-trisphosphate can be phosphorylated by inositol-tetrakisphosphate 1-kinase [multifunctional] (AT5G16760.1), an enzyme that does not recognize D-myo-inositol (1,4,5)-trisphosphate as substrate [PMID 14568069]. The products of AT5G16760.1 are then phosphorylated further by the same enzymes used in 1D-myo-inositol hexakisphosphate biosynthesis I (from Ins(1,4,5)P3).

Reaction steps:
1. D-myo-inositol (1,3,4)-trisphosphate + ATP => H+ + D-myo-inositol (1,3,4,6)-tetrakisphosphate + ADP (EC 2.7.1.159; 2.7.1.133-RXN)
   enzyme: inositol 1,3,4-triphosphate 6 kinase, encoded by OBART03G09390, OBART03G32610, OBART09G16590, OBART10G00200, OBART10G19500, OBART02G16200
2. D-myo-inositol (1,3,4,6)-tetrakisphosphate + ATP => H+ + D-myo-inositol 1,3,4,5,6-pentakisphosphate + ADP (EC 2.7.1.140; 2.7.1.140-RXN)
   enzyme: inositol 1,3,4,6-tetrakisphosphate 5-kinase, encoded by OBART06G21770, OBART02G18590
3. D-myo-inositol (1,3,4)-trisphosphate + ATP => H+ + D-myo-inositol (1,3,4,5)-tetrakisphosphate + ADP (EC 2.7.1.159; 2.7.1.139-RXN)
   enzyme: myo-inositol polyphosphate kinase, encoded by OBART03G09390, OBART03G32610, OBART09G16590, OBART10G00200, OBART10G19500, OBART02G16200
4. D-myo-inositol (1,3,4,5)-tetrakisphosphate + ATP => H+ + D-myo-inositol 1,3,4,5,6-pentakisphosphate + ADP (EC 2.7.1.151; RXN-7184)
   no enzyme is linked to this step in the database
5. ATP + D-myo-inositol 1,3,4,5,6-pentakisphosphate => ADP + phytate + H+ (EC 2.7.1.158; RXN-7163)
   enzyme: inositol-1,3,4,5,6-pentakisphosphate 2-kinase, encoded by OBART04G28330
   follows step 2

Genes (9): OBART03G09390, OBART03G32610, OBART09G16590, OBART10G00200, OBART10G19500, OBART02G16200, OBART06G21770, OBART02G18590, OBART04G28330
